Protein lipoylation via endogenous pathway in Aliiroseovarius sediminilitoris

Class: Protein modification. Proteins placed by automatic annotation (unreviewed entries).

Sub-pathway: protein N(6)-(lipoyl)lysine from octanoyl-[acyl-carrier-protein]
Step 1 of 2: lipoyl(octanoyl) transferase (EC 2.3.1.181). Genes: lipB (SAMN05444851_2712, A0A1I0QNC3)
  octanoyl-[ACP] + L-lysyl-[protein] = N(6)-octanoyl-L-lysyl-[protein] + holo-[ACP] + H(+) [RHEA:17665]
Step 2 of 2: lipoyl synthase (EC 2.8.1.8). Genes: lipA (SAMN05444851_1814, A0A1I0PQH8)
  [[Fe-S] cluster scaffold protein carrying a second [4Fe-4S](2+) cluster] + N(6)-octanoyl-L-lysyl-[protein] + 2 oxidized [2Fe-2S]-[ferredoxin] + 2 S-adenosyl-L-methionine + 4 H(+) = [[Fe-S] cluster scaffold protein] + N(6)-[(R)-dihydrolipoyl]-L-lysyl-[protein] + 4 Fe(3+) + 2 hydrogen sulfide + 2 5'-deoxyadenosine + 2 L-methionine + 2 reduced [2Fe-2S]-[ferredoxin] [RHEA:16585]
